Pentose phosphate pathway in Chryseobacterium piperi CTM
Subsystem of EMBL GEMs Chryseobacterium piperi CTM, a genome-scale metabolic model of Chryseobacterium piperi CTM. It holds 11 reactions and 12 genes.
The model file names no subsystems; reactions are grouped by the subsystem or pathway that their identifiers have in BiGG, VMH, KEGG or MetaCyc, so a group may be only a fragment of its pathway.

1. 2-dehydro-3-deoxy-phosphogluconate aldolase, EC 4.1.2.55
   2-Dehydro-3-deoxy-D-gluconate 6-phosphate -> Glyceraldehyde 3-phosphate + Pyruvate  (cytosol)
   Genes: WP_034685396.1

2. Transaldolase, EC 2.2.1.2
   Glyceraldehyde 3-phosphate + Sedoheptulose 7-phosphate <-> D-Erythrose 4-phosphate + D-Fructose 6-phosphate  (cytosol)
   Genes: WP_034681921.1

3. Sedoheptulose 1,7-bisphosphate D-glyceraldehyde-3-phosphate-lyase, EC 4.1.2.13
   Sedoheptulose 1,7-bisphosphate <-> Dihydroxyacetone phosphate + D-Erythrose 4-phosphate  (cytosol)
   Genes: WP_034684691.1

4. Transketolase, EC 2.2.1.1
   D-Erythrose 4-phosphate + D-Xylulose 5-phosphate <-> D-Fructose 6-phosphate + Glyceraldehyde 3-phosphate  (cytosol)
   Genes: WP_034686428.1 and WP_034686429.1

5. Transketolase, EC 2.2.1.1
   Alpha-D-Ribose 5-phosphate + D-Xylulose 5-phosphate <-> Glyceraldehyde 3-phosphate + Sedoheptulose 7-phosphate  (cytosol)
   Genes: WP_034686428.1 and WP_034686429.1

6. Phosphofructokinase (s7p), EC 2.7.1.11
   ATP + Sedoheptulose 7-phosphate -> ADP + H+ + Sedoheptulose 1,7-bisphosphate  (cytosol)
   Genes: WP_034683698.1

7. Glucose 6-phosphate dehydrogenase, EC 1.1.1.49
   D-Glucose 6-phosphate + NADP+ <-> 6-phospho-D-glucono-1,5-lactone + H+ + NADPH  (cytosol)
   Genes: WP_034684056.1

8. 6-phosphogluconolactonase, EC 3.1.1.31
   6-phospho-D-glucono-1,5-lactone + H2O -> 6-Phospho-D-gluconate + H+  (cytosol)
   Genes: WP_034684057.1 or WP_034684061.1

9. Phosphogluconate dehydrogenase, EC 1.1.1.44
   6-Phospho-D-gluconate + NADP+ -> CO2 + NADPH + D-Ribulose 5-phosphate  (cytosol)
   Genes: WP_034684052.1

10. Ribulose 5-phosphate 3-epimerase, EC 5.1.3.1
   D-Ribulose 5-phosphate <-> D-Xylulose 5-phosphate  (cytosol)
   Genes: WP_034687451.1

11. Ribose-5-phosphate isomerase, EC 5.3.1.6
   Alpha-D-Ribose 5-phosphate <-> D-Ribulose 5-phosphate  (cytosol)
   Genes: WP_034684535.1